Isopentenyl diphosphate biosynthesis via DXP pathway in Luteibacter rhizovicinus

Class: Isoprenoid biosynthesis. Proteins placed by automatic annotation (unreviewed entries).

Sub-pathway: isopentenyl diphosphate from 1-deoxy-D-xylulose 5-phosphate
Step 1 of 6: 1-deoxy-D-xylulose-5-phosphate reductoisomerase (EC 1.1.1.267). Genes: dxr (EC912_109114, A0A4V6P422)
  2-C-methyl-D-erythritol 4-phosphate + NADP(+) = 1-deoxy-D-xylulose 5-phosphate + NADPH + H(+) [RHEA:13717]
Step 2 of 6: 2-C-methyl-D-erythritol 4-phosphate cytidylyltransferase (EC 2.7.7.60). Genes: ispD (EC912_101340, A0A4R3YXI4)
  2-C-methyl-D-erythritol 4-phosphate + CTP + H(+) = 4-CDP-2-C-methyl-D-erythritol + diphosphate [RHEA:13429]
Step 3 of 6: 4-(cytidine 5'-diphospho)-2-C-methyl-D-erythritol kinase (EC 2.7.1.148). Genes: ispE (EC912_10976, A0A4R3YIB7)
  4-CDP-2-C-methyl-D-erythritol + ATP = 4-CDP-2-C-methyl-D-erythritol 2-phosphate + ADP + H(+) [RHEA:18437]
Step 4 of 6: 2-C-methyl-D-erythritol 2,4-cyclodiphosphate synthase (EC 4.6.1.12). Genes: ispF (EC912_101341, A0A4R3YXA6)
  4-CDP-2-C-methyl-D-erythritol 2-phosphate = 2-C-methyl-D-erythritol 2,4-cyclic diphosphate + CMP [RHEA:23864]
Step 5 of 6: (E)-4-hydroxy-3-methylbut-2-enyl-diphosphate synthase (flavodoxin) (EC 1.17.7.3). Genes: ispG (EC912_105115, A0A4R3YKJ6)
  (2E)-4-hydroxy-3-methylbut-2-enyl diphosphate + oxidized [flavodoxin] + H2O + 2 H(+) = 2-C-methyl-D-erythritol 2,4-cyclic diphosphate + reduced [flavodoxin] [RHEA:43604]
Step 6 of 6: 4-hydroxy-3-methylbut-2-enyl diphosphate reductase (EC 1.17.7.4). Genes: ispH (EC912_10116, A0A4R3YZQ1)
  isopentenyl diphosphate + 2 oxidized [2Fe-2S]-[ferredoxin] + H2O = (2E)-4-hydroxy-3-methylbut-2-enyl diphosphate + 2 reduced [2Fe-2S]-[ferredoxin] + 2 H(+) [RHEA:24488]
  dimethylallyl diphosphate + 2 oxidized [2Fe-2S]-[ferredoxin] + H2O = (2E)-4-hydroxy-3-methylbut-2-enyl diphosphate + 2 reduced [2Fe-2S]-[ferredoxin] + 2 H(+) [RHEA:24825]
